# Hedgehog signaling pathway - fly - Solenopsis invicta (red fire ant)
KEGG pathway soc04341
Organism: Solenopsis invicta (red fire ant) (Eukaryotes > Animals > Insects > Hymenoptera)
Genes are placed on KEGG's reference pathway by orthology. The organism may not use every step.
Class: Environmental Information Processing > Signal transduction

Hedgehog (Hh) signaling plays essential roles in embryonic development and adult tissue homeostasis. It is first elucidated by genetic studies in Drosophila and the core of the Hh signaling pathway is conserved in evolution. The Hh signaling components include an important complex composed of Cos2, Fu, SuFu and Ci. In the absence of Hh, Ptc inhibits Smo and the complex promotes the formation of the Ci's repressor form CiR. In the presentation of Hh, binding Hh to Ptc relieves Smo repression, which results in Ci's activation and then the increased transcription of Hh target genes in the nucleus.

[Interactions and regulation (reference wiring, genes placed by orthology)]
  ptc inhibits smo.
  hh binds 105193088 [BOI].
  hh activates ptc by binding.
  105193088 [BOI] binds ptc.
  Su(fu) binds ci.
  cos binds ci, fu, Pka-C1/105197741 [PKA], gish/105206492 [CSNK1A] and 105193199 [GSK3B].
  105193199 [GSK3B] activates ci by phosphorylation.
  gish/105206492 [CSNK1A] activates ci by phosphorylation.
  Pka-C1/105197741 [PKA] activates ci by phosphorylation.
  Smurf activates ptc.
  fu inhibits Su(fu).
  fu activates cos and ci by phosphorylation.
  Su(fu) inhibits ci.
  cos binds smo.
  gish/105206492 [CSNK1A] activates smo by phosphorylation.
  Pka-C1/105197741 [PKA] activates smo by phosphorylation.
  Gprk2 activates smo by phosphorylation.
  The complex of slmb + Cul1 + SkpA + Roc1a ubiquitinates ci.
  ci represses expression of rdx/113002936 [SPOP]/120356811 [SPOP], ptc, 105202003 [BMP4] and 105199888 [EN]/105199889 [EN].
  The complex of Cul3 + rdx/113002936 [SPOP]/120356811 [SPOP] ubiquitinates ci.
  ci induces expression of rdx/113002936 [SPOP]/120356811 [SPOP], ptc, 105202003 [BMP4] and 105199888 [EN]/105199889 [EN].

[Genes]
  ptc (105198669): protein patched [K06225]
  smo (105202074): protein smoothened isoform X1 [K06226]
  cos (105200544): kinesin-like protein costa [K06227]
  fu (105197005): serine/threonine-protein kinase fused isoform X1 [K06228; EC 2.7.11.1]
  Pka-C1 (105193172): cAMP-dependent protein kinase catalytic subunit 1 [K04345; EC 2.7.11.11]
  105197741: cAMP-dependent protein kinase catalytic subunit beta-like [K04345; EC 2.7.11.11]
  105206492: casein kinase I isoform X1 [K08957; EC 2.7.11.1]
  gish (105194528): casein kinase I isoform X1 [K08958; EC 2.7.11.1]
  105193199: glycogen synthase kinase-3 beta isoform X3 [K03083; EC 2.7.11.26]
  ci (105199546): transcriptional activator cubitus interruptus [K16799]
  Su(fu) (105202577): suppressor of fused homolog isoform X1 [K06229]
  slmb (105193827): beta-TrCP [K03362]
  Cul1 (105194500): cullin-1 [K03347]
  SkpA (105195125): S-phase kinase-associated protein 1 [K03094]
  Roc1a (105195164): RING-box protein 1A [K03868; EC 2.3.2.32]
  105196032: speckle-type POZ protein
  rdx (105205822): speckle-type POZ protein isoform X4 [K10523]
  113002936: protein maternal effect lethal 26 [K10523]
  120356811: protein maternal effect lethal 26-like [K10523]
  105202003: protein decapentaplegic [K04662]
  105199888: homeobox protein engrailed-1a [K09319]
  105199889: probable serine/threonine-protein kinase DDB_G0282963 isoform X1 [K09319]
  hh (105198519): sonic hedgehog protein [K06224]
  rasp (105197270): protein-cysteine N-palmitoyltransferase HHAT [K24678; EC 2.3.1.-]
  105204648: protein dispatched [K24680]
  105193088: interference hedgehog isoform X1 [K20245]
  Smurf (105196857): E3 ubiquitin-protein ligase SMURF2 isoform X1 [K04678; EC 2.3.2.26]
  Gprk2 (105199349): G protein-coupled receptor kinase 5 [K08291; EC 2.7.11.16]
  Cul3 (105199261): cullin-3 [K03869]
